# Chromatin organisation > post-translational histone modification > histone deacetylation > HD1 histone deacetylase family > class-I histone deacetylase activities > HDA9-PWR deacetylation complex > component HOS15

Organism: Triticum dicoccoides
Source: MapMan bin assignment (PLAZA 5.0)

Genes assigned to this bin (2):
- LOC119363613 (WD40 repeat-containing protein HOS15-like)
- TRIDC2AG031220

Identifier: 12.3.2.1.1.1.3
Parent bin: Chromatin organisation > post-translational histone modification > histone deacetylation > HD1 histone deacetylase family > class-I histone deacetylase activities > HDA9-PWR deacetylation complex
